Regulon: LOC104804752 targets
Species: Tarenaya hassleriana
Database: PlantRegMap
Product: ethylene-responsive transcription factor 1B-like
Method: promoter scan with the factor's binding motif, no further support

Genes with the motif in their promoter (2011):
LOC104819839, LOC104823290, LOC104804513, LOC104819322, LOC104805532, LOC104813673, LOC104816646, LOC104806898, LOC104800043, LOC104810889, LOC104800818, LOC104812128, LOC104803896, LOC104823873, LOC104816141, LOC104803514, LOC104801227, LOC104822636, LOC104814718, LOC104824669, LOC104801085, LOC104799576, LOC104807245, LOC104811315, LOC104812420,
LOC104826809, LOC104802867, LOC104813057, LOC104811311, LOC104815451, LOC104822674, LOC104807987, LOC104818724, LOC104820169, LOC104826320, LOC104819325, LOC104803891, LOC104811514, LOC104801760, LOC104814284, LOC104798589, LOC104798789, LOC104799867, LOC104804504, LOC104818482, LOC104814570, LOC104800081, LOC104810390, LOC104799134, LOC104800907,
LOC104812445, LOC104806229, LOC104813336, LOC104811134, LOC104822060, LOC104813208, LOC104825096, LOC104815866, LOC104808127, LOC104813682, LOC104810559, LOC104809988, LOC104813241, LOC104810418, LOC104817825, LOC104811085, LOC104821435, LOC104803956, LOC104801526, LOC104807843, LOC104819168, LOC104809691, LOC104823676, LOC104824164, LOC104817315,
LOC104814556, LOC104810670, LOC104808763, LOC104824779, LOC104822044, LOC104822637, LOC104809702, LOC104819541, LOC104810974, LOC104805953, LOC104820213, LOC104821496, LOC104802427, LOC104808899, LOC104822448, LOC104803406, LOC104817379, LOC104824893, LOC104801576, LOC104807106, LOC104819203, LOC104825367, LOC104827002, LOC104820266, LOC104818726,
LOC104798553, LOC104802223, LOC104814987, LOC104827108, LOC104800766, LOC104803413, LOC104810427, LOC104814255, LOC104814682, LOC104811676, LOC104798793, LOC104798565, LOC104801984, LOC104805008, LOC104825909, LOC104802366, LOC104806014, LOC104807983, LOC104811516, TRNAV-AAC, LOC104807474, LOC104804994, LOC104819917, LOC104823118, LOC104811527,
LOC104825820, LOC104823325, LOC104817461, LOC104816068, LOC104807359, LOC104816740, LOC104808814, LOC104801429, LOC104824662, LOC104818788, TRNAL-CAG, LOC104812092, LOC104813389, LOC104807781, LOC104822820, LOC104810588, LOC104816439, LOC104801296, LOC104823582, LOC104818118, LOC104812397, LOC104802577, LOC104807030, LOC104825510, LOC104808488,
LOC104818697, LOC104822300, LOC104820110, LOC104810437, LOC104806624, LOC104816972, LOC104824586, LOC104807023, LOC104817664, LOC104801709, LOC104800448, LOC104810059, LOC104802995, LOC104808049, LOC104809264, LOC104827484, LOC104802091, LOC104804157, LOC104810955, LOC104804265, LOC104823691, LOC104813279, LOC104802213, LOC104815152, LOC104819448,
LOC104812205, LOC104806960, LOC104800705, LOC104806521, LOC104815655, LOC104813459, LOC104818529, LOC104823266, LOC104809095, LOC104826795, LOC104821572, LOC104827324, LOC104804221, LOC104803237, LOC104822247, LOC104822362, LOC104799460, LOC104827619, LOC104824499, LOC104815960, LOC104823425, LOC104811009, LOC104823801, LOC104799734, LOC104818254,
LOC104804515, LOC104819676, LOC104819277, LOC104802476, LOC104802969, LOC104815794, LOC104805057, LOC104819758, LOC104800195, LOC104818837, LOC104821611, LOC104812376, LOC104799077, LOC104808225, LOC104804787, LOC104819724, LOC104826151, LOC104818440, LOC104825772, LOC104811885, LOC104801274, LOC104812872, LOC104809808, LOC104801995, TRNAT-CGU,
LOC104803538, LOC104812964, LOC104803748, LOC104805076, LOC104799866, LOC104812931, LOC104819248, LOC104821693, LOC104819123, LOC104810760, LOC104806669, LOC104826717, LOC104818050, LOC104806478, LOC104801327, LOC104804629, LOC104817982, LOC104805600, LOC104817178, LOC104821875, LOC104816150, LOC104827234, LOC104812034, LOC104811309, LOC104806201,
LOC104826244, LOC104819151, LOC104801422, LOC104798452, LOC104799951, LOC104826466, LOC104813352, LOC104822259, LOC104806176, LOC104803439, LOC104811569, LOC104800752, LOC104819422, LOC104800957, LOC104799672, LOC104826502, LOC104809967, LOC104798525, LOC104806278, LOC104803527, LOC104826574, LOC104827451, LOC104815292, LOC104807579, LOC104800525,
LOC104827165, LOC104816501, LOC104804582, LOC104820924, LOC104820574, LOC104820164, LOC104825359, LOC104804926, LOC104816099, LOC104802700, LOC104799229, LOC104817517, LOC104822216, LOC104819505, LOC104798961, LOC104806464, LOC104809326, LOC104821488, LOC104811875, LOC104805794, LOC104812499, LOC104805112, LOC104824596, LOC104803963, LOC104823257,
LOC104799125, LOC104815854, LOC104807309, LOC104824695, LOC104819462, LOC104808315, LOC104825224, LOC104806577, LOC104815663, LOC104827482, LOC104805035, LOC104824188, LOC104814645, LOC104811148, LOC104817801, LOC104810821, LOC104806664, LOC104816043, LOC104807749, LOC104817497, LOC104810770, LOC104820852, LOC104812241, LOC104818465, LOC104820368,
LOC104817679, LOC104806344, LOC104820275, LOC104802202, LOC104818136, LOC104800376, LOC104814190, LOC104798696, LOC104821758, LOC104816269, LOC104803461, LOC104815151, LOC104809224, LOC104812172, LOC104821246, LOC104814395, LOC104809701, LOC104823543, LOC104819639, LOC104825524, LOC104808023, LOC104822067, LOC104815419, LOC104814320, LOC104813540,
LOC104824123, LOC104824683, LOC104804375, LOC104807098, LOC104798871, LOC104798820, LOC104800134, LOC104800509, LOC104803693, LOC104804079, LOC104814747, LOC104823110, LOC104813361, LOC104818075, LOC104816457, LOC104817409, LOC104804869, LOC104802756, LOC104822069, LOC104807777, LOC104819219, LOC104816380, LOC104815365, LOC104827314, LOC104810757,
LOC104804511, LOC104827269, LOC104820683, LOC104798536, LOC104809012, LOC104809238, LOC104826403, LOC104807837, LOC104822142, LOC104801943, LOC104820654, LOC104809076, LOC104809896, LOC104808150, LOC104804453, LOC104805711, LOC104809952, LOC104808134, LOC104816394, LOC104805111, LOC104798567, LOC104801562, LOC104806753, LOC104798690, LOC104814358,
LOC104804883, LOC104805188, LOC104822973, LOC104801687, LOC104820639, LOC104824318, LOC104805593, LOC104824684, LOC104803734, LOC104808092, LOC104820098, LOC104815796, LOC104819409, LOC104816619, LOC104802394, LOC104820695, LOC104802606, LOC104814183, LOC104826286, LOC104799578, LOC104798555, LOC104820621, LOC104819141, LOC104818243, LOC104827193,
LOC104809607, LOC104827045, LOC104816178, LOC104817486, LOC104819180, LOC104816364, LOC104803185, LOC104811230, LOC104811211, LOC104825280, LOC104822217, LOC104814377, LOC104814573, LOC104809229, LOC104808196, LOC104803571, LOC104820446, LOC104814993, LOC104805058, LOC104819356, LOC104801809, LOC104824813, LOC104813675, LOC104822061, LOC104818832,
LOC104800370, LOC104813054, LOC104827036, LOC104827319, LOC104813509, LOC104799099, LOC104815192, LOC104811080, LOC104803678, LOC104817205, LOC104811804, LOC104819323, LOC104823226, LOC104810181, LOC104819227, LOC104813620, LOC104810603, LOC104817371, LOC104826871, LOC104806458, LOC104811920, LOC104801408, LOC104818524, LOC104807401, LOC104824163,
LOC104802670, LOC104804978, LOC104820512, LOC104805714, LOC104815539, LOC104817312, LOC104813200, LOC104817665, LOC104803031, LOC104802180, LOC104808203, LOC104825900, LOC104807806, LOC104808796, LOC104801229, LOC104818120, LOC104803407, LOC104805159, LOC104808281, LOC104814601, LOC104799941, LOC104809766, LOC104798944, LOC104827698, LOC104802288,
LOC104809386, LOC104812907, LOC104817613, LOC104813433, LOC104825516, LOC104809684, LOC104822418, LOC104826245, LOC104799621, LOC104824502, LOC104825953, LOC104807838, LOC104801634, LOC104812097, LOC104804938, LOC104814493, LOC104798799, LOC104809818, LOC104818917, LOC104806410, LOC104819907, LOC104798783, LOC104824575, LOC104821586, LOC104810275,
LOC104810322, LOC104825844, LOC104805071, LOC104813168, LOC104806074, LOC104822652, LOC104814397, LOC104801958, LOC104810763, TRNAR-UCU, LOC104802017, LOC104803050, LOC104807881, LOC104810321, LOC104802873, LOC104822557, LOC104824410, LOC104817477, LOC104825298, LOC104811817, LOC104805557, LOC104820024, LOC104813468, LOC104825873, LOC104822676,
LOC104810271, LOC104805823, LOC104827473, LOC104801696, LOC104804649, LOC104815686, LOC104810581, LOC104799643, LOC104798939, LOC104799035, LOC104822049, LOC104809850, LOC104814085, LOC104818820, LOC104800468, LOC104804833, LOC104814817, LOC104803081, LOC104820324, LOC104803340, LOC104813308, LOC104814729, LOC104807027, LOC104803098, LOC104800726,
LOC104800293, LOC104820921, LOC104824227, LOC104807905, LOC104813597, LOC104814340, LOC104819699, LOC104814021, LOC104824058, LOC104820377, LOC104814364, LOC104798636, LOC104801850, LOC104812695, LOC104815295, LOC104811797, LOC104807044, LOC104814374, LOC104824002, LOC104798918, LOC104811045, LOC104812954, LOC104824824, LOC104806372, LOC104822202,
LOC104813780, LOC104821798, LOC104810226, LOC104827422, LOC104819965, LOC104827157, LOC104825141, LOC104817561, LOC104798501, LOC104816353, LOC104815959, LOC104825784, LOC104799432, LOC104810150, LOC104819865, LOC104819374, LOC104825913, LOC104812790, LOC104826570, LOC104822079, LOC104819731, LOC104805592, LOC104813680, LOC104810939, LOC104826388,
LOC104813748, LOC104805134, LOC104799878, LOC104807029, LOC104811414, LOC104801442, LOC104808048, LOC104826938, LOC104806916, LOC104808321, TRNAY-GUA, LOC104818031, LOC104815902, LOC104809048, LOC104820595, LOC104824784, LOC104812364, LOC104813263, LOC104801493, LOC104823854, LOC104798717, LOC104801523, LOC104811452, LOC104820564, LOC104805651,
LOC104813473, LOC104810464, LOC104800996, LOC104805555, LOC104803501, LOC104823012, LOC104799785, LOC104819825, LOC104816218, LOC104812043, LOC104804636, LOC104804043, LOC104812400, LOC104821096, LOC104801613, LOC104809180, LOC104799548, LOC104804995, LOC104802973, LOC104817118, LOC104799187, LOC104817071, LOC104826138, LOC104826916, LOC104811089,
LOC104810829, LOC104805328, LOC104827667, LOC104825984, LOC104825012, LOC104807248, LOC104803762, LOC104816595, LOC104817923, LOC104812915, LOC104818229, LOC104803280, LOC104805056, LOC104824761, LOC104807591, LOC104823187, LOC104822564, LOC104805017, LOC104803983, LOC104819392, LOC104804455, LOC104824794, LOC104826874, LOC104802138, LOC104822522,
LOC104801636, LOC104810426, LOC104802132, LOC104812440, LOC104803961, LOC104823252, LOC104805907, LOC104816832, LOC104798685, LOC104825894, LOC104813108, LOC104813289, LOC104824259, LOC104809401, LOC104821607, LOC104827083, LOC104814502, LOC104816950, LOC104809738, LOC104800025, LOC104805792, LOC104806765, LOC104800031, LOC104804298, LOC104812580,
LOC104802097, LOC104812828, LOC104824520, LOC104820265, LOC104810812, LOC104799189, LOC104810297, LOC104827325, LOC104826129, LOC104809940, LOC104807330, LOC104805500, LOC104801707, LOC104816295, LOC104814155, LOC104808573, LOC104818245, LOC104827094, LOC104811588, LOC104804545, LOC104801942, LOC104825027, LOC104821134, LOC104803957, LOC104807137,
TRNAQ-CUG, LOC104807012, LOC104823998, LOC104815900, LOC104827037, LOC104812833, LOC104821973, LOC104809858, LOC104803555, LOC104808262, LOC104822803, LOC104824744, LOC104816037, LOC104814878, LOC104807547, LOC104807325, LOC104826477, LOC104798966, LOC104820153, LOC104808491, LOC104810690, LOC104809208, LOC104799340, LOC104821238, LOC104815183,
LOC104801866, LOC104809125, LOC104801754, LOC104816916, LOC104809096, LOC104821723, LOC104805954, LOC104813960, LOC104827684, LOC104811624, LOC104825305, LOC104824539, LOC104806371, LOC104804635, LOC104801653, LOC104822189, LOC104804896, LOC104820615, LOC104803306, LOC104820262, LOC104805397, LOC104816764, LOC104818693, LOC104816140, LOC104820568,
LOC104826111, LOC104812110, LOC104804989, LOC104802338, LOC104826495, LOC104811597, LOC104802174, LOC104800422, LOC104823654, LOC104822015, LOC104802718, LOC104815543, LOC104817240, LOC104821378, LOC104809784, LOC104823895, LOC104822237, LOC104803974, LOC104816314, LOC104817589, LOC104802276, LOC104809496, LOC104805502, LOC104807678, LOC104812917,
LOC104805972, LOC104811053, LOC104815360, LOC104799455, LOC104826590, LOC104800940, LOC104806088, LOC104815254, LOC104811054, LOC104809493, LOC104810481, LOC104808856, LOC104813672, LOC104805348, LOC104799464, LOC104802600, LOC104815137, LOC104813457, LOC104810609, LOC104826984, LOC104824060, LOC104822314, LOC104827676, LOC104823056, LOC104802444,
LOC104826621, LOC104806275, LOC104820087, LOC104807371, LOC104815664, LOC104826175, LOC104821506, LOC104808652, LOC104826359, LOC104819974, LOC104805544, LOC104818349, LOC104799660, LOC104803224, LOC104814957, LOC104824788, LOC104798428, LOC104807851, LOC104803553, LOC104817194, LOC104810140, LOC104802750, LOC104813156, LOC104809890, LOC104815574,
LOC104820718, LOC104827342, LOC104802671, LOC104815470, LOC104799781, LOC104807782, LOC104810931, LOC104812820, LOC104800625, LOC104820309, LOC104817335, LOC104806990, LOC104822884, LOC104817822, LOC104818528, LOC104823678, LOC104817202, LOC104825377, LOC104820837, LOC104808560, LOC104802601, LOC104824245, LOC104806412, LOC104803078, LOC104815280,
LOC104826945, LOC104820637, LOC104825010, LOC104811692, LOC104818445, LOC104800122, LOC104825348, LOC104799700, LOC104808752, LOC104826226, LOC104826365, LOC104807051, LOC104818140, LOC104802972, LOC104815512, LOC104805921, LOC104827732, LOC104805579, LOC104824415, LOC104823649, LOC104822805, LOC104807449, LOC104818699, LOC104809569, LOC104806058,
LOC104814126, LOC104824672, LOC104825972, LOC104819797, LOC104814455, LOC104798992, LOC104801889, LOC104820618, LOC104801065, LOC104808439, LOC104801801, LOC104820083, LOC104820496, LOC104813037, LOC104822191, LOC104823090, LOC104813088, LOC104824738, LOC104822953, LOC104825638, LOC104809491, LOC104801217, TRNAL-AAG, LOC104817484, LOC104811326,
LOC104814932, LOC104817439, LOC104825761, LOC104817753, LOC104807798, LOC104825419, LOC104826209, LOC104820006, LOC104799942, LOC104808081, LOC104805873, LOC104808004, LOC104807908, LOC104801824, LOC104815213, LOC104824213, LOC104814052, LOC104798898, LOC104816011, LOC104813351, LOC104816823, LOC104823119, LOC104814128, LOC104812617, LOC104827106,
LOC104813217, LOC104827491, LOC104823498, LOC104824709, LOC104827067, LOC104815190, LOC104817195, LOC104819239, LOC104823620, LOC104811004, LOC104815541, LOC104802157, LOC104816617, LOC104826298, LOC104819327, LOC104819037, TRNAP-AGG, LOC104819266, LOC104819410, LOC104820199, LOC104815917, LOC104806646, LOC104815687, LOC104824792, LOC104823409,
LOC104807147, LOC104809236, LOC104809939, LOC104812528, LOC104811916, LOC104820427, LOC104800860, LOC104817405, LOC104822947, LOC104810789, LOC104814134, LOC104808314, LOC104812911, LOC104801243, LOC104821345, LOC104818048, LOC104800579, LOC104807581, LOC104821585, LOC104800472, LOC104818525, LOC104811098, LOC104809387, LOC104818117, LOC104813000,
LOC104813339, LOC104809828, LOC104813583, LOC104821198, LOC104800433, LOC104805924, LOC104808545, LOC104813274, LOC104819554, LOC104817453, LOC104809478, LOC104822164, LOC104827203, LOC104826622, LOC104801903, LOC104804409, LOC104807322, LOC104826454, LOC104817449, LOC104801246, LOC104817671, LOC104803244, LOC104815785, LOC104823289, LOC104809166,
LOC104800415, LOC104825098, LOC104825030, LOC104802901, LOC104803509, LOC104825080, LOC104827321, LOC104798425, LOC104820155, LOC104801745, LOC104822770, LOC104801396, LOC104800187, LOC104808170, LOC104817353, LOC104822304, LOC104798668, LOC104812070, LOC104804234, LOC104802245, LOC104817930, TRNAG-GCC, LOC104800624, LOC104805710, LOC104800270,
LOC104827391, LOC104802638, LOC104824005, LOC104811073, LOC104827658, LOC104811144, LOC104810346, LOC104825390, LOC104804441, LOC104817837, LOC104819768, LOC104806843, LOC104811602, LOC104803631, LOC104815506, LOC104814447, LOC104815349, LOC104824423, LOC104810973, LOC104822538, LOC104814456, LOC104800020, LOC104803389, LOC104827388, LOC104824299,
LOC104820620, LOC104807722, LOC104816724, LOC104825855, LOC104801409, LOC104803422, LOC104823130, LOC104821388, LOC104824312, LOC104820952, LOC104817780, LOC104826200, LOC104822428, LOC104823772, LOC104820187, LOC104802102, LOC104801627, LOC104822198, LOC104811502, LOC104810252, LOC104827055, LOC104816182, LOC104809028, LOC104806490, LOC104805378,
LOC104819340, LOC104824081, LOC104823778, LOC104799735, LOC104812712, LOC104819524, LOC104805946, LOC104819500, LOC104801939, LOC104827668, LOC104827599, LOC104806189, LOC104800400, LOC104806778, LOC104804297, LOC104800871, LOC104802452, LOC104808911, LOC104814694, LOC104814812, LOC104807162, LOC104823755, LOC104826560, LOC104824777, LOC104827710,
LOC104827041, LOC104810527, LOC104823423, LOC104800129, LOC104815390, LOC104818860, LOC104811272, LOC104801471, LOC104821438, LOC104815363, LOC104801823, LOC104823022, LOC104808095, LOC104825347, LOC104816384, LOC104826008, LOC104802664, LOC104798831, LOC104805518, LOC104798828, LOC104812791, LOC104807405, LOC104808607, LOC104824605, LOC104806431,
LOC104806452, LOC104810296, LOC104815093, LOC104826159, LOC104818487, LOC104820150, LOC104816709, LOC104820180, LOC104812342, LOC104817889, LOC104818868, LOC104812881, LOC104802049, LOC104808680, LOC104812752, LOC104807557, LOC104818170, LOC104805324, LOC104809879, LOC104827533, LOC104812199, LOC104805189, LOC104815949, LOC104827007, LOC104819331,
LOC104814090, LOC104801210, LOC104805628, LOC104810635, LOC104801934, LOC104824249, LOC104798682, LOC104817338, LOC104800913, LOC104825515, LOC104816881, LOC104817835, LOC104808234, LOC104823651, LOC104822186, LOC104814462, LOC104820714, LOC104810358, LOC104803730, LOC104812709, LOC104819315, LOC104820256, LOC104820741, LOC104804933, LOC104820442,
LOC104798583, LOC104805653, LOC104827196, LOC104799813, LOC104813186, LOC104812505, LOC104821232, LOC104800772, LOC104822419, LOC104800170, LOC104798514, LOC104825535, LOC104810514, LOC104812093, LOC104808839, LOC104808472, LOC104812753, LOC104820515, LOC104799360, LOC104815118, LOC104802830, LOC104809592, LOC104808223, LOC104812357, LOC104807882,
LOC104810589, LOC104813238, LOC104811641, LOC104824202, LOC104810723, LOC104820012, LOC104799828, LOC104817444, LOC104809453, LOC104814890, LOC104805959, LOC104812358, LOC104818635, LOC104813313, LOC104808924, LOC104821950, LOC104826902, LOC104814303, LOC104805619, LOC104820165, LOC104798732, LOC104800953, LOC104827680, LOC104798516, LOC104823340,
LOC104819845, LOC104809591, LOC104824554, LOC104825966, LOC104822514, LOC104825877, LOC104800539, LOC104814211, LOC104813023, LOC104826077, LOC104812748, LOC104801647, LOC104806233, LOC104817662, LOC104799071, LOC104803669, LOC104826137, TRNAW-CCA, LOC104815887, LOC104815926, LOC104818702, LOC104820944, LOC104825236, LOC104815824, LOC104818291,
LOC104808742, LOC104812277, LOC104799574, LOC104804710, LOC104826630, LOC104823737, LOC104813756, LOC104809546, LOC104811506, LOC104811079, LOC104821360, LOC104801231, LOC104805179, LOC104802724, LOC104805746, LOC104817481, LOC104826457, LOC104805442, LOC104810606, LOC104824064, LOC104801550, LOC104811013, LOC104808069, LOC104822892, LOC104806771,
LOC104807464, LOC104802233, LOC104805981, LOC104821213, LOC104823473, LOC104803230, LOC104819297, LOC104804509, LOC104817259, LOC104801873, LOC104803157, LOC104803945, LOC104827310, LOC104807515, LOC104810951, LOC104825338, LOC104812711, LOC104810580, LOC104823542, LOC104811628, LOC104808222, LOC104810778, LOC104817843, LOC104823265, LOC104821383,
LOC104819748, LOC104802241, LOC104817370, LOC104801908, LOC104805943, LOC104799475, LOC104815848, LOC104807175, LOC104812726, LOC104804807, LOC104823336, LOC104820052, LOC104806989, LOC104809846, LOC104800108, LOC104823332, LOC104807420, LOC104812727, LOC104801154, LOC104817127, LOC104811866, LOC104826781, LOC104799164, LOC104818604, LOC104815816,
LOC104806050, LOC104811654, LOC104804015, LOC104809761, LOC104804920, LOC104825333, LOC104806168, LOC104806292, LOC104804220, LOC104806832, LOC104811571, LOC104819826, LOC104825896, LOC104810695, LOC104810676, LOC104810537, LOC104804180, LOC104814736, LOC104812472, LOC104804253, LOC104822519, LOC104825740, LOC104801278, LOC104825320, LOC104806332,
LOC104818219, LOC104810594, LOC104810198, LOC104820107, LOC104807679, LOC104813337, LOC104803260, LOC104802723, LOC104825081, LOC104817102, LOC104813521, LOC104814390, LOC104816471, LOC104803556, LOC104814127, TRNAS-AGA, LOC104812922, LOC104823845, LOC104825615, LOC104827453, LOC104811278, LOC104826288, LOC104806267, LOC104802068, LOC104820721,
LOC104811093, LOC104802662, LOC104811789, LOC104800344, LOC104816676, LOC104823215, LOC104823088, LOC104812916, LOC104816647, LOC104802244, LOC104821013, LOC104809683, LOC104805762, LOC104824247, LOC104826378, LOC104798352, LOC104807127, LOC104825930, LOC104821299, LOC104814497, LOC104800906, LOC104805806, LOC104820717, LOC104819487, LOC104821557,
LOC104810542, LOC104801105, LOC104817040, LOC104816021, LOC104809847, LOC104816829, LOC104820563, LOC104818222, LOC104823449, LOC104806852, LOC104824086, LOC104815802, LOC104814163, LOC104814037, LOC104827204, LOC104803093, LOC104817981, LOC104821596, LOC104822952, LOC104806961, LOC104801504, LOC104817608, LOC104816192, LOC104825810, LOC104813996,
LOC104816710, LOC104816115, LOC104810828, LOC104798705, LOC104811884, LOC104826486, LOC104811203, LOC104819339, LOC104818323, LOC104812416, LOC104818295, LOC104826794, LOC104802292, LOC104825659, LOC104813624, LOC104826946, LOC104814574, LOC104815282, LOC104827665, LOC104805721, LOC104820045, LOC104807268, LOC104812871, LOC104811887, LOC104826207,
LOC104818610, LOC104826959, LOC104801254, LOC104824971, LOC104798752, LOC104817950, LOC104820013, LOC104807590, LOC104804193, LOC104825321, LOC104811090, LOC104821288, LOC104814486, LOC104813048, LOC104827402, LOC104807657, LOC104819879, LOC104811266, LOC104812206, LOC104806309, LOC104819218, LOC104826663, LOC104819441, LOC104823221, LOC104816479,
LOC104825685, LOC104812091, LOC104818315, LOC104799657, LOC104805327, LOC104819749, LOC104823610, LOC104807280, LOC104813578, LOC104823828, LOC104820495, LOC104807434, LOC104818900, LOC104806409, LOC104799179, LOC104802747, LOC104827273, LOC104816203, LOC104799698, LOC104804526, LOC104799689, LOC104809543, LOC104804621, LOC104819818, LOC104819375,
LOC104816193, LOC104820387, LOC104808927, LOC104820562, LOC104804835, LOC104804954, LOC104814698, LOC104804296, LOC104812455, LOC104821967, LOC104806167, LOC104806407, LOC104813642, LOC104825399, LOC104826090, LOC104804784, LOC104821945, LOC104809760, LOC104812443, LOC104823304, LOC104808792, LOC104810698, LOC104815549, LOC104803861, LOC104820247,
LOC104808590, LOC104824526, LOC104803608, LOC104812111, LOC104798879, LOC104815458, LOC104826170, LOC104798371, LOC104801705, LOC104800388, LOC104826568, LOC104814172, LOC104804986, LOC104813453, LOC104814664, LOC104798347, LOC104809728, LOC104802269, LOC104825312, LOC104825545, LOC104798566, LOC104815645, LOC104806066, LOC104809956, LOC104803077,
LOC104820766, LOC104807815, LOC104806936, LOC104814180, LOC104818311, LOC104804058, LOC104822812, LOC104818103, LOC104799026, LOC104817101, LOC104803013, LOC104823412, LOC104818437, LOC104804838, LOC104813262, LOC104805088, LOC104801458, LOC104810691, LOC104820080, LOC104825091, LOC104820412, LOC104810083, LOC104806829, LOC104820470, LOC104806666,
LOC104817165, LOC104814197, LOC104822111, LOC104820195, LOC104803452, LOC104813019, LOC104800585, LOC104826225, LOC104820809, LOC104806345, LOC104805007, LOC104827384, LOC104808091, LOC104826328, LOC104826748, LOC104819308, LOC104816062, LOC104812494, LOC104812866, LOC104809412, LOC104799923, LOC104803664, LOC104825622, LOC104806935, LOC104806447,
LOC104816667, LOC104806300, LOC104810405, LOC104814757, LOC104820402, LOC104799379, LOC104805135, LOC104818690, LOC104824599, LOC104812713, LOC104805140, LOC104820118, LOC104816534, LOC104804711, LOC104821955, LOC104819036, LOC104801380, LOC104822422, LOC104803002, LOC104805768, LOC104820029, LOC104811354, LOC104799069, LOC104816553, LOC104802116,
LOC104809664, LOC104824456, LOC104808908, LOC104827571, LOC104814926, LOC104805662, LOC104814232, LOC104815607, LOC104827603, LOC104799670, LOC104824907, LOC104827512, LOC104823863, LOC104813778, LOC104801875, LOC104827689, LOC104804357, LOC104810468, LOC104812613, LOC104804727, LOC104827386, LOC104812309, LOC104823621, LOC104821727, LOC104809417,
LOC104820018, TRNAL-UAG, LOC104821381, LOC104822307, LOC104821384, LOC104806202, LOC104817606, LOC104816917, LOC104806087, LOC104802827, LOC104808585, LOC104813681, LOC104826295, LOC104821162, LOC104817294, LOC104820325, LOC104820450, LOC104815375, LOC104825531, LOC104811652, LOC104805045, LOC104803085, LOC104804457, LOC104808344, LOC104820815,
LOC104802228, LOC104824707, LOC104800582, LOC104811183, LOC104804490, LOC104799498, LOC104811383, LOC104823077, LOC104798647, LOC104810929, LOC104818065, LOC104816645, LOC104799319, LOC104803472, LOC104820945, LOC104810220, LOC104812293, LOC104824159, LOC104798691, LOC104802966, LOC104809337, LOC104812551, LOC104805158, LOC104822873, LOC104820248,
LOC104802594, LOC104820431, LOC104821332, LOC104814557, LOC104818659, LOC104803288, LOC104823245, LOC104816948, LOC104799347, LOC104805565, LOC104822072, LOC104826779, LOC104821520, LOC104800838, LOC104813290, LOC104822680, LOC104824393, LOC104824146, LOC104806793, LOC104819427, LOC104807900, LOC104815612, LOC104810247, LOC104811714, LOC104817968,
LOC104814006, LOC104800274, LOC104817748, LOC104816965, LOC104807441, LOC104818370, LOC104825575, LOC104812345, LOC104808285, LOC104813246, LOC104812366, LOC104801216, LOC104818382, LOC104800923, LOC104812386, LOC104803074, LOC104822208, LOC104807680, LOC104826024, LOC104809424, LOC104821822, LOC104826162, LOC104804006, LOC104825965, LOC104818290,
LOC104799706, LOC104798940, LOC104816201, LOC104817376, LOC104810820, LOC104803967, LOC104810835, LOC104799144, LOC104799424, LOC104818873, LOC104813436, LOC104815990, LOC104814226, LOC104801638, LOC104806055, LOC104814902, LOC104816217, LOC104798941, LOC104815972, LOC104826718, LOC104800722, LOC104801020, LOC104805538, LOC104822928, LOC104811622,
LOC104818033, LOC104805267, LOC104825902, LOC104822400, LOC104826270, LOC104798694, LOC104800403, LOC104802200, LOC104826817, LOC104807416, LOC104804829, LOC104804900, LOC104818825, LOC104808227, LOC104800651, LOC104808074, LOC104823242, LOC104818547, LOC104801112, LOC104817949, LOC104810005, LOC104819250, LOC104813296, LOC104810298, LOC104800261,
LOC104799479, LOC104810982, LOC104817193, LOC104817209, LOC104819043, LOC104809254, LOC104809093, LOC104808760, LOC104807971, LOC104805372, LOC104816949, LOC104799328, LOC104805583, LOC104816369, LOC104820965, LOC104813340, LOC104826819, LOC104799704, LOC104801929, LOC104805130, LOC104818515, LOC104818372, LOC104799627, LOC104818502, LOC104799186,
LOC104826853, LOC104812999, LOC104807819, LOC104820313, LOC104810882, LOC104815409, LOC104817827, LOC104810811, LOC104805865, LOC104827705, LOC104820152, LOC104821581, LOC104816495, LOC104823526, LOC104808925, LOC104818186, LOC104805867, LOC104818643, LOC104806052, LOC104799721, LOC104802482, LOC104819520, LOC104805631, LOC104804304, LOC104803233,
LOC104824752, LOC104803905, LOC104820360, LOC104808583, LOC104802406, LOC104815202, LOC104817491, LOC104824478, LOC104802905, LOC104821570, LOC104808217, LOC104812168, LOC104803392, LOC104827339, LOC104825147, LOC104812008, LOC104808582, LOC104827136, LOC104804075, LOC104815853, LOC104815163, LOC104801793, LOC104810156, LOC104818184, TRNAP-CGG,
LOC104805066, LOC104817465, LOC104817614, LOC104815852, LOC104820538, LOC104820028, LOC104804935, LOC104799727, LOC104816480, LOC104806877, LOC104822141, LOC104807279, LOC104819635, LOC104819217, LOC104804598, LOC104805726, LOC104823157, LOC104816596, LOC104805548, LOC104820857, LOC104823156, LOC104803473, LOC104800368, LOC104826160, LOC104821362,
LOC104799467, LOC104817399, LOC104827387, LOC104802829, LOC104827223, LOC104803115, LOC104812824, LOC104802457, LOC104799953, LOC104801469, LOC104803135, LOC104826889, LOC104811367, LOC104818935, LOC104808121, LOC104827506, LOC104810330, LOC104804238, LOC104812901, LOC104811499, LOC104800147, LOC104827412, LOC104812869, LOC104804421, LOC104803487,
LOC104813392, LOC104816390, LOC104818446, LOC104801888, LOC104824063, LOC104816993, LOC104816660, LOC104813357, LOC104825426, LOC104814106, LOC104814488, LOC104818622, LOC104805918, LOC104802567, LOC104805069, LOC104810185, LOC104805542, LOC104802866, LOC104816077, LOC104824882, LOC104812495, LOC104811222, LOC104811513, LOC104812266, LOC104799814,
LOC104809568, LOC104820629, LOC104820026, LOC104809384, LOC104818391, LOC104801061, LOC104826957, LOC104816573, LOC104816263, LOC104807659, LOC104819234
